A KEGG organism pathway
Organism: Blastomyces gilchristii (Eukaryotes > Fungi > Ascomycetes > Eurotiomycetes)
Projected from a reference pathway through KEGG orthologs, so not all of it need apply to this organism.

Reactions:
* 5-Oxopentanoate <=> Glutarate. 5-Oxopentanoate + NAD+ + H2O <=> Glutarate + NADH + H+ (R02401, EC 1.2.1.20). Catalysed by succinate-semialdehyde dehydrogenase / glutarate-semialdehyde dehydrogenase: BDBG_02423.
* Glutaryl-CoA => Crotonoyl-CoA. Glutaryl-CoA + Electron-transferring flavoprotein <=> Crotonoyl-CoA + Reduced electron-transferring flavoprotein + CO2 (R02488, EC 1.3.8.6). Catalysed by glutaryl-CoA dehydrogenase: BDBG_16923.
* Crotonoyl-CoA => (S)-3-Hydroxybutanoyl-CoA. (S)-3-Hydroxybutanoyl-CoA <=> Crotonoyl-CoA + H2O (R03026, EC 4.2.1.17). Catalysed by enoyl-CoA hydratase: BDBG_07115.
* Acetoacetyl-CoA => Acetyl-CoA. 2 Acetyl-CoA <=> CoA + Acetoacetyl-CoA (R00238, EC 2.3.1.9). Catalysed by acetyl-CoA C-acetyltransferase: BDBG_00986, BDBG_05788.
* L-2-Aminoadipate <=> 2-Oxoadipate. L-2-Aminoadipate + 2-Oxoglutarate <=> 2-Oxoadipate + L-Glutamate (R01939, EC 2.6.1.39). Catalysed by kynurenine/2-aminoadipate aminotransferase: BDBG_16210.
* [Dihydrolipoyllysine-residue succinyltransferase] S-glutaryldihydrolipoyllysine => Glutaryl-CoA. Glutaryl-CoA + Enzyme N6-(dihydrolipoyl)lysine <=> CoA + [Dihydrolipoyllysine-residue succinyltransferase] S-glutaryldihydrolipoyllysine (R02571, EC 2.3.1.61). Catalysed by 2-oxoglutarate dehydrogenase E2 component (dihydrolipoamide succinyltransferase): BDBG_05059.
* Enzyme N6-(dihydrolipoyl)lysine => Enzyme N6-(lipoyl)lysine. Enzyme N6-(dihydrolipoyl)lysine + NAD+ <=> Enzyme N6-(lipoyl)lysine + NADH + H+ (R07618, EC 1.8.1.4). Catalysed by dihydrolipoyl dehydrogenase: BDBG_05112.
* L-Lysine => N6-(L-1,3-Dicarboxypropyl)-L-lysine. N6-(L-1,3-Dicarboxypropyl)-L-lysine + NAD+ + H2O <=> L-Lysine + 2-Oxoglutarate + NADH + H+ (R00715, EC 1.5.1.7). Catalysed by saccharopine dehydrogenase (NAD+, L-lysine forming): BDBG_06619.
* N6-(L-1,3-Dicarboxypropyl)-L-lysine <=> L-2-Aminoadipate 6-semialdehyde. N6-(L-1,3-Dicarboxypropyl)-L-lysine + NADP+ + H2O <=> L-Glutamate + L-2-Aminoadipate 6-semialdehyde + NADPH + H+ (R02315, EC 1.5.1.10). Catalysed by saccharopine dehydrogenase (NADP+, L-glutamate forming): BDBG_07199.
* L-Pipecolate => (S)-2,3,4,5-Tetrahydropyridine-2-carboxylate. L-Pipecolate + Oxygen <=> (S)-2,3,4,5-Tetrahydropyridine-2-carboxylate + Hydrogen peroxide (R02204, EC 1.5.3.7). Catalysed by sarcosine oxidase / L-pipecolate oxidase: BDBG_04958, BDBG_06356.
* Protein lysine => Protein N6-methyl-L-lysine. Protein lysine + S-Adenosyl-L-methionine <=> Protein N6-methyl-L-lysine + S-Adenosyl-L-homocysteine (R03875, EC 2.1.1.354, 2.1.1.355, 2.1.1.359, 2.1.1.360). Catalysed by [histone H3]-lysine4 N-trimethyltransferase ASH1L: BDBG_06685; [histone H3]-lysine9 N-trimethyltransferase SUV39H: BDBG_00259; [histone H3]-lysine4 N-trimethyltransferase SETD1: BDBG_01703; [histone H3]-lysine79 N-trimethyltransferase: BDBG_07779; [histone H3]-lysine36 N-trimethyltransferase: BDBG_08436.
* Protein N6-methyl-L-lysine => Protein N6,N6-dimethyl-L-lysine. S-Adenosyl-L-methionine + Protein N6-methyl-L-lysine <=> S-Adenosyl-L-homocysteine + Protein N6,N6-dimethyl-L-lysine (R04866, EC 2.1.1.354, 2.1.1.355, 2.1.1.359, 2.1.1.360, 2.1.1.362). Catalysed by [histone H3]-lysine4 N-trimethyltransferase ASH1L: BDBG_06685; [histone H3]-lysine9 N-trimethyltransferase SUV39H: BDBG_00259; [histone H3]-lysine4 N-trimethyltransferase SETD1: BDBG_01703; [histone H3]-lysine79 N-trimethyltransferase: BDBG_07779; [histone H4]-N-methyl-L-lysine20 N-methyltransferase: BDBG_08098; [histone H3]-lysine36 N-trimethyltransferase: BDBG_08436.
* Protein N6,N6-dimethyl-L-lysine => Protein N6,N6,N6-trimethyl-L-lysine. S-Adenosyl-L-methionine + Protein N6,N6-dimethyl-L-lysine <=> S-Adenosyl-L-homocysteine + Protein N6,N6,N6-trimethyl-L-lysine (R04867, EC 2.1.1.354, 2.1.1.355, 2.1.1.359, 2.1.1.360). Catalysed by [histone H3]-lysine4 N-trimethyltransferase ASH1L: BDBG_06685; [histone H3]-lysine9 N-trimethyltransferase SUV39H: BDBG_00259; [histone H3]-lysine4 N-trimethyltransferase SETD1: BDBG_01703; [histone H3]-lysine79 N-trimethyltransferase: BDBG_07779; [histone H3]-lysine36 N-trimethyltransferase: BDBG_08436.
* N6,N6,N6-Trimethyl-L-lysine => (3S)-3-Hydroxy-N6,N6,N6-trimethyl-L-lysine. N6,N6,N6-Trimethyl-L-lysine + 2-Oxoglutarate + Oxygen <=> (3S)-3-Hydroxy-N6,N6,N6-trimethyl-L-lysine + Succinate + CO2 (R03451, EC 1.14.11.8). Catalysed by trimethyllysine dioxygenase: BDBG_06330.
* 4-Trimethylammoniobutanal => 4-Trimethylammoniobutanoate. 4-Trimethylammoniobutanal + NAD+ + H2O <=> 4-Trimethylammoniobutanoate + NADH + H+ (R03283, EC 1.2.1.3). Catalysed by aldehyde dehydrogenase (NAD+): BDBG_00510, BDBG_01644.

This pathway is Lysine degradation - Blastomyces gilchristii.
KEGG pathway bgh00310
Class: Metabolism > Amino acid metabolism
